MapMan bin: Protein homeostasis > ubiquitin-proteasome system > ubiquitin-fold protein conjugation > ubiquitin conjugation (ubiquitylation) > ubiquitin-ligase E3 activities > RING-domain E3 ligase activities > RING-HC-class E3 ligase
Species: Lupinus albus
Database: MapMan bin assignment (PLAZA 5.0)
Identifier: 19.2.2.1.4.3.2
Parent bin: Protein homeostasis > ubiquitin-proteasome system > ubiquitin-fold protein conjugation > ubiquitin conjugation (ubiquitylation) > ubiquitin-ligase E3 activities > RING-domain E3 ligase activities

Genes assigned to this bin (60):
Lalb_Chr01g0003701 Lalb_Chr01g0005241 Lalb_Chr01g0007261 Lalb_Chr01g0009201 Lalb_Chr02g0152451 Lalb_Chr02g0158141 Lalb_Chr02g0159061 Lalb_Chr03g0026671 Lalb_Chr03g0029401 Lalb_Chr03g0030601 Lalb_Chr03g0040151 Lalb_Chr03g0043321 Lalb_Chr04g0250141 Lalb_Chr04g0255791 Lalb_Chr04g0259581 Lalb_Chr04g0263541 Lalb_Chr05g0213021 Lalb_Chr05g0218411 Lalb_Chr06g0163131 Lalb_Chr06g0169051 Lalb_Chr06g0175121 Lalb_Chr07g0184311 Lalb_Chr07g0187171 Lalb_Chr07g0193931 Lalb_Chr08g0230791
Lalb_Chr08g0230871 Lalb_Chr09g0327611 Lalb_Chr10g0093211 Lalb_Chr10g0098611 Lalb_Chr11g0069871 Lalb_Chr12g0199081 Lalb_Chr13g0296681 Lalb_Chr13g0300521 Lalb_Chr14g0366871 Lalb_Chr14g0369041 Lalb_Chr14g0375081 Lalb_Chr15g0079031 Lalb_Chr15g0089811 Lalb_Chr15g0089881 Lalb_Chr16g0383681 Lalb_Chr17g0341051 Lalb_Chr17g0347201 Lalb_Chr18g0047951 Lalb_Chr18g0059651 Lalb_Chr19g0124491 Lalb_Chr19g0126661 Lalb_Chr19g0131961 Lalb_Chr19g0134231 Lalb_Chr20g0108161 Lalb_Chr21g0304991
Lalb_Chr21g0312051 Lalb_Chr22g0349951 Lalb_Chr22g0355391 Lalb_Chr22g0356531 Lalb_Chr23g0266721 Lalb_Chr23g0272631 Lalb_Chr23g0277661 Lalb_Chr23g0277821 Lalb_Chr25g0284261 Lalb_Chr25g0286461
